Pyrimidine salvage in Pseudomonas syringae pv. syringae B728a

Genome GCF_000012245.1 (Gammaproteobacteria); 6 of 11 orthologous groups present.

- SsnA, Cytosine deaminase (COG0402; EC 3.5.4.1): PSYR_RS01900 (WP_011266356.1, 454 aa), PSYR_RS03455 (WP_011266553.1, 451 aa), PSYR_RS09435 (WP_164920465.1, 437 aa), PSYR_RS18860 (WP_011268564.1, 443 aa)
  cytosine + H2O + H(+) = uracil + NH4(+)
- Upp, Uracil phosphoribosyltransferase (COG0035; EC 2.4.2.9): PSYR_RS05030 (WP_002552170.1, 212 aa)
  UMP + diphosphate = 5-phospho-alpha-D-ribose 1-diphosphate + uracil
- PyrR, Uracil phosphoribosyltransferase (COG2065; EC 2.4.2.9): PSYR_RS02500 (WP_011266430.1, 170 aa)
  UMP + diphosphate = 5-phospho-alpha-D-ribose 1-diphosphate + uracil
- NrdB, Ribonucleotide reductase beta subunit (COG0208; EC 1.17.4.1): PSYR_RS19245 (WP_003393710.1, 415 aa)
  a 2'-deoxyribonucleoside 5'-diphosphate + [thioredoxin]-disulfide + H2O = a ribonucleoside 5'-diphosphate + [thioredoxin]-dithiol
- NrdA, Ribonucleotide reductase alpha subunit (COG0209; EC 1.17.4.1): PSYR_RS19225 (WP_011268604.1, 970 aa)
  a 2'-deoxyribonucleoside 5'-diphosphate + [thioredoxin]-disulfide + H2O = a ribonucleoside 5'-diphosphate + [thioredoxin]-dithiol
- URH1, Pyrimidine-specific ribonucleoside hydrolase (COG1957; EC 3.2.2.8): PSYR_RS11220 (WP_011267466.1, 341 aa)
  a pyrimidine ribonucleoside + H2O = a pyrimidine nucleobase + D-ribose
Not found in this genome: Cdd (COG0295), Udk (COG0572), DeoA (COG0213), Tdk (COG1435), Udp (COG2820)
